Organism: Hydrogenophaga aromaticivorans. Proteins placed by automatic annotation (unreviewed entries).

Sub-pathway: UMP from uracil
Step 1 of 1: uracil phosphoribosyltransferase (EC 2.4.2.9). Genes: upp (F3K02_14500, A0A7Y8GYD8), upp (F3K02_23440, A0A7Y8H0E1)
  UMP + diphosphate = 5-phospho-alpha-D-ribose 1-diphosphate + uracil [RHEA:13017]

Pathway: UMP biosynthesis via salvage pathway (pyrimidine metabolism) in Hydrogenophaga aromaticivorans.
